Thiamine metabolism - Kushneria konosiri
KEGG pathway kus00730
Organism: Kushneria konosiri (Prokaryotes > Bacteria > other Gammaproteobacteria > Kushneria)
Derived from the reference map by orthology, which does not show that the pathway is active here.
Class: Metabolism > Metabolism of cofactors and vitamins

Thiamine salvage pathway, HMP/HET => TMP (module M00899, complete in this genome):
1) 5-(2-Hydroxyethyl)-4-methylthiazole => 4-Methyl-5-(2-phosphooxyethyl)thiazole. ATP + 5-(2-Hydroxyethyl)-4-methylthiazole <=> ADP + 4-Methyl-5-(2-phosphooxyethyl)thiazole (R04448, EC 2.7.1.50). Catalysed by hydroxyethylthiazole kinase: B9G99_06340.
2) New starting compound: 4-Amino-5-hydroxymethyl-2-methylpyrimidine => 4-Amino-2-methyl-5-(phosphooxymethyl)pyrimidine. ATP + 4-Amino-5-hydroxymethyl-2-methylpyrimidine <=> ADP + 4-Amino-2-methyl-5-(phosphooxymethyl)pyrimidine (R03471, EC 2.7.1.49). Catalysed by hydroxymethylpyrimidine/phosphomethylpyrimidine kinase: B9G99_07395, B9G99_05625.
3) 4-Amino-2-methyl-5-(phosphooxymethyl)pyrimidine => 4-Amino-5-hydroxymethyl-2-methylpyrimidine diphosphate. ATP + 4-Amino-2-methyl-5-(phosphooxymethyl)pyrimidine <=> ADP + 4-Amino-5-hydroxymethyl-2-methylpyrimidine diphosphate (R04509, EC 2.7.4.7). Catalysed by hydroxymethylpyrimidine/phosphomethylpyrimidine kinase: B9G99_07395, B9G99_05625.
4) 4-Amino-5-hydroxymethyl-2-methylpyrimidine diphosphate + 4-Methyl-5-(2-phosphooxyethyl)thiazole => Thiamin monophosphate. 4-Amino-5-hydroxymethyl-2-methylpyrimidine diphosphate + 4-Methyl-5-(2-phosphooxyethyl)thiazole <=> Diphosphate + Thiamin monophosphate (R03223, EC 2.5.1.3). Catalysed by thiamine-phosphate pyrophosphorylase: B9G99_05620.

Thiamine biosynthesis, prokaryotes, AIR (+ DXP/glycine) => TMP/TPP (module M00895, partly present):
1) Sulfur-carrier protein => Adenylyl-[sulfur-carrier protein]. Reaction R07459. No gene is listed for this step.
2) Adenylyl-[sulfur-carrier protein] => Thiocarboxy-[sulfur-carrier protein]. Reaction R07461. No gene is listed for this step.
3) New starting compound: Glycine => Iminoglycine. Glycine + Oxygen <=> Iminoglycine + Hydrogen peroxide (R07463, EC 1.4.3.19). Catalysed by glycine oxidase: B9G99_09625.
4) 1-Deoxy-D-xylulose 5-phosphate + Iminoglycine + Thiocarboxy-[sulfur-carrier protein] => 2-[(2R,5Z)-2-Carboxy-4-methylthiazol-5(2H)-ylidene]ethyl phosphate. 1-Deoxy-D-xylulose 5-phosphate + Iminoglycine + Thiocarboxy-[sulfur-carrier protein] <=> 2-[(2R,5Z)-2-Carboxy-4-methylthiazol-5(2H)-ylidene]ethyl phosphate + Sulfur-carrier protein + 2 H2O (R10247, EC 2.8.1.10). Catalysed by thiazole synthase: B9G99_07345.
5) 2-[(2R,5Z)-2-Carboxy-4-methylthiazol-5(2H)-ylidene]ethyl phosphate => 2-(2-Carboxy-4-methylthiazol-5-yl)ethyl phosphate. Reaction R09977. No gene is listed for this step.
6) New starting compound: Aminoimidazole ribotide => 4-Amino-2-methyl-5-(phosphooxymethyl)pyrimidine. Aminoimidazole ribotide + S-Adenosyl-L-methionine <=> 4-Amino-2-methyl-5-(phosphooxymethyl)pyrimidine + 5'-Deoxyadenosine + L-Methionine + Formate + CO (R03472, EC 4.1.99.17). Catalysed by phosphomethylpyrimidine synthase: B9G99_01910.
7) 4-Amino-2-methyl-5-(phosphooxymethyl)pyrimidine => 4-Amino-5-hydroxymethyl-2-methylpyrimidine diphosphate. Reaction R04509 (B9G99_07395, B9G99_05625), as in step 3 of module M00899.
8) 4-Amino-5-hydroxymethyl-2-methylpyrimidine diphosphate + 2-(2-Carboxy-4-methylthiazol-5-yl)ethyl phosphate => Thiamin monophosphate. 4-Amino-5-hydroxymethyl-2-methylpyrimidine diphosphate + 2-(2-Carboxy-4-methylthiazol-5-yl)ethyl phosphate <=> Thiamin monophosphate + Diphosphate + CO2 (R10712, EC 2.5.1.3). Catalysed by thiamine-phosphate pyrophosphorylase: B9G99_05620.
9) Thiamin monophosphate => Thiamin diphosphate. ATP + Thiamin monophosphate <=> ADP + Thiamin diphosphate (R00617, EC 2.7.4.16). Catalysed by thiamine-monophosphate kinase: B9G99_01535.

Further reactions:
* Thiamin monophosphate => Thiamine. Thiamin monophosphate + H2O <=> Thiamine + Orthophosphate (R02135, EC 3.1.3.1, 3.1.3.100). Catalysed by alkaline phosphatase: B9G99_01610; ribosome biogenesis GTPase / thiamine phosphate phosphatase: B9G99_01125.
* Thiamin diphosphate => Thiamin monophosphate. Thiamin diphosphate + H2O <=> Thiamin monophosphate + Orthophosphate (R00615, EC 3.6.1.-). Catalysed by ribosome biogenesis GTPase / thiamine phosphate phosphatase: B9G99_01125.
* Thiamin diphosphate => Thiamin triphosphate. Thiamin diphosphate + ADP <=> Thiamin triphosphate + AMP (R11319, EC 2.7.4.3). Catalysed by adenylate kinase: B9G99_11575.
* Thiamine => 4-Amino-5-hydroxymethyl-2-methylpyrimidine + 5-(2-Hydroxyethyl)-4-methylthiazole. Thiamine + H2O <=> 4-Amino-5-hydroxymethyl-2-methylpyrimidine + 5-(2-Hydroxyethyl)-4-methylthiazole + H+ (R02133, EC 3.5.99.2). Catalysed by thiaminase (transcriptional activator TenA): B9G99_01905.
* 4-Amino-5-aminomethyl-2-methylpyrimidine => 4-Amino-5-hydroxymethyl-2-methylpyrimidine. 4-Amino-5-aminomethyl-2-methylpyrimidine + H2O <=> 4-Amino-5-hydroxymethyl-2-methylpyrimidine + Ammonia (R09993, EC 3.5.99.2). Catalysed by thiaminase (transcriptional activator TenA): B9G99_01905.
* D-Glyceraldehyde 3-phosphate + Pyruvate => 1-Deoxy-D-xylulose 5-phosphate. Pyruvate + D-Glyceraldehyde 3-phosphate <=> 1-Deoxy-D-xylulose 5-phosphate + CO2 (R05636, EC 2.2.1.7). Catalysed by 1-deoxy-D-xylulose-5-phosphate synthase: B9G99_07155.
* [Enzyme]-cysteine + L-Cysteine => [Enzyme]-S-sulfanylcysteine. [Enzyme]-cysteine + L-Cysteine <=> [Enzyme]-S-sulfanylcysteine + L-Alanine (R07460, EC 2.8.1.7). Catalysed by cysteine desulfurase: B9G99_10000.

Modules complete in this genome:
* Thiamine salvage pathway, HMP/HET => TMP (M00899)
